Central Metabolism in Chlorobaculum limnaeum DSM 1677
Subsystem of EMBL GEMs Chlorobaculum limnaeum DSM 1677, a genome-scale metabolic model of Chlorobaculum limnaeum DSM 1677. It holds 5 reactions and 9 genes.
The model file names no subsystems; reactions are grouped by the subsystem or pathway that their identifiers have in BiGG, VMH, KEGG or MetaCyc, so a group may be only a fragment of its pathway.

1. Fumarate reductase / succinate dehydrogenase (irreversible) (periplasmic, membrane potential dissipating)
   Menaquinone 8 [cytosol] + Succinate [cytosol] + 2 H+ [periplasm] => Fumarate [cytosol] + 2 H+ [cytosol] + Menaquinol 8 [cytosol]
   Genes: (WP_069810794.1 and WP_069810795.1 and WP_069810796.1) or (WP_069811065.1 and WP_069811067.1 and WP_069811069.1)

2. Isobutyryl-CoA mutase, EC 5.4.99.13
   Butanoyl-CoA <=> Isobutyryl-CoA  (cytosol)

3. Inositol 2-dehydrogenase, EC 1.1.1.18
   Myo-Inositol + NAD+ => H+ + NADH + 2-Inosose  (cytosol)
   Genes: WP_069811611.1

4. Pyruvate synthase
   CoA + Pyruvate + Ferredoxin (oxidized form 4:2) => Acetyl-CoA + CO2 + H+ + Ferredoxin (reduced form 4:2)  (cytosol)
   Genes: WP_069808846.1

5. Pyruvate,phosphate dikinase., EC 2.7.9.1
   ATP + Phosphate + Pyruvate => AMP + H+ + Phosphoenolpyruvate + Diphosphate  (cytosol)
   Genes: WP_069808799.1